Organism: Tianweitania populi. Proteins placed by automatic annotation (unreviewed entries).

Sub-pathway: D-ribose 5-phosphate from D-ribulose 5-phosphate (non-oxidative stage)
Step 1 of 1: ribose-5-phosphate isomerase (EC 5.3.1.6). Genes: rpiA (GCM10016234_11700, A0A8J3DMD0)
  aldehydo-D-ribose 5-phosphate = D-ribulose 5-phosphate [RHEA:14657]

Sub-pathway: D-glyceraldehyde 3-phosphate and beta-D-fructose 6-phosphate from D-ribose 5-phosphate and D-xylulose 5-phosphate (non-oxidative stage)
Step 2 of 3: transaldolase (EC 2.2.1.2). Genes: tal (GCM10016234_27660, A0A8J3DWM5)
  D-sedoheptulose 7-phosphate + D-glyceraldehyde 3-phosphate = D-erythrose 4-phosphate + beta-D-fructose 6-phosphate [RHEA:17053]

Sub-pathway: D-ribulose 5-phosphate from D-glucose 6-phosphate (oxidative stage)
Step 1 of 3: glucose-6-phosphate dehydrogenase (NADP(+)) (EC 1.1.1.49); glucose-6-phosphate dehydrogenase [NAD(P)(+)] (EC 1.1.1.363). Genes: zwf (GCM10016234_19990, A0A8J3DPE7)
  D-glucose 6-phosphate + NADP(+) = 6-phospho-D-glucono-1,5-lactone + NADPH + H(+) [RHEA:15841]
Step 2 of 3: 6-phosphogluconolactonase (EC 3.1.1.31). Genes: pgl (GCM10016234_20000, A0A8J3DQ48)
  6-phospho-D-glucono-1,5-lactone + H2O = 6-phospho-D-gluconate + H(+) [RHEA:12556]
Step 3 of 3: phosphogluconate dehydrogenase (NADP(+)-dependent, decarboxylating) (EC 1.1.1.44). Genes: GCM10016234_25200 (A0A8J3DPM6)
  6-phospho-D-gluconate + NADP(+) = D-ribulose 5-phosphate + CO2 + NADPH [RHEA:10116]

Pathway: pentose phosphate pathway (carbohydrate degradation) in Tianweitania populi.
